superpathway of fatty acid biosynthesis II (plant)

Organism: Zostera marina
Source: ZmarinaCyc enzyme list, placed on PMN pathways by enzyme name (computationally predicted pathway/genome database)

Reaction steps:
[fatty acid biosynthesis initiation I]
1. acetyl-CoA + a [carboxyl-carrier protein dimer]-N6-carboxybiotinyl-L-lysine => malonyl-CoA + a [biotin carboxyl-carrier-protein dimer]-N6-biotinyl-L-lysine (EC 2.1.3.15; RXN0-5055)
   no enzyme is linked to this step in the database
2. malonyl-CoA + a soluble [acyl-carrier protein] => coenzyme A + a malonyl-[acp] (EC 2.3.1.39; MALONYL-COA-ACP-TRANSACYL-RXN)
   enzyme: [acyl-carrier-protein] S-malonyltransferase, encoded by Zosma01g17840, Zosma07g01290
3. acetyl-CoA + a malonyl-[acp] + H+ => an acetoacetyl-[acp] + coenzyme A + CO2 (EC 2.3.1.180; 2.3.1.180-RXN)
   enzyme: beta-ketoacyl-ACP synthase, encoded by Zosma01g25710, Zosma07g02940
[palmitate biosynthesis II (bacteria and plants)]
4. an acetoacetyl-[acp] + NADPH + H+ => a (3R)-3-hydroxybutanoyl-[acp] + NADP+ (EC 1.1.1.100; RXN-9514)
   no enzyme is linked to this step in the database
5. a (3R)-3-hydroxybutanoyl-[acp] => H2O + a (2E)-but-2-enoyl-[acp] (EC 4.2.1.59; 4.2.1.58-RXN)
   no enzyme is linked to this step in the database
6. a (2E)-but-2-enoyl-[acp] + NADH + H+ => a butanoyl-[acp] + NAD+ (EC 1.3.1.9; RXN-9657)
   no enzyme is linked to this step in the database
7. a butanoyl-[acp] + a malonyl-[acp] + H+ => a 3-oxohexanoyl-[acp] + CO2 + a soluble [acyl-carrier protein] (EC 2.3.1.179, 2.3.1.41; RXN-9516)
   no enzyme is linked to this step in the database
8. a 3-oxohexanoyl-[acp] + NADPH + H+ => a (3R)-3-hydroxyhexanoyl-[acp] + NADP+ (EC 1.1.1.100; RXN-9518)
   no enzyme is linked to this step in the database
9. a (3R)-3-hydroxyhexanoyl-[acp] => a (2E)-hex-2-enoyl-[acp] + H2O (EC 4.2.1.59; RXN-9520)
   no enzyme is linked to this step in the database
10. a (2E)-hex-2-enoyl-[acp] + NADH + H+ => a hexanoyl-[acp] + NAD+ (EC 1.3.1.9; RXN-9658)
   no enzyme is linked to this step in the database
11. a hexanoyl-[acp] + a malonyl-[acp] + H+ => a 3-oxooctanoyl-[acp] + CO2 + a soluble [acyl-carrier protein] (EC 2.3.1.179, 2.3.1.41; RXN-9523)
   no enzyme is linked to this step in the database
12. a 3-oxooctanoyl-[acp] + NADPH + H+ => a (3R)-3-hydroxyoctanoyl-[acp] + NADP+ (EC 1.1.1.100; RXN-9524)
   no enzyme is linked to this step in the database
13. a (3R)-3-hydroxyoctanoyl-[acp] => a (2E)-oct-2-enoyl-[acp] + H2O (EC 4.2.1.59; 4.2.1.59-RXN)
   no enzyme is linked to this step in the database
14. a (2E)-oct-2-enoyl-[acp] + NADH + H+ => an octanoyl-[acp] + NAD+ (EC 1.3.1.9; RXN-9659)
   no enzyme is linked to this step in the database
15. an octanoyl-[acp] + a malonyl-[acp] + H+ => a 3-oxodecanoyl-[acp] + CO2 + a soluble [acyl-carrier protein] (EC 2.3.1.179, 2.3.1.41; RXN-9527)
   no enzyme is linked to this step in the database
16. a 3-oxodecanoyl-[acp] + NADPH + H+ => a (3R)-3-hydroxydecanoyl-[acp] + NADP+ (EC 1.1.1.100; RXN-9528)
   no enzyme is linked to this step in the database
17. a (3R)-3-hydroxydecanoyl-[acp] => a (2E)-dec-2-enoyl-[acp] + H2O (EC 4.2.1.59; RXN-9655)
   no enzyme is linked to this step in the database
18. a (2E)-dec-2-enoyl-[acp] + NADH + H+ => a decanoyl-[acp] + NAD+ (EC 1.3.1.9; RXN-9660)
   no enzyme is linked to this step in the database
19. a decanoyl-[acp] + a malonyl-[acp] + H+ => a 3-oxododecanoyl-[acp] + CO2 + a soluble [acyl-carrier protein] (EC 2.3.1.179, 2.3.1.41; RXN-9531)
   no enzyme is linked to this step in the database
20. a 3-oxododecanoyl-[acp] + NADPH + H+ => a (3R)-3-hydroxydodecanoyl-[acp] + NADP+ (EC 1.1.1.100; RXN-9532)
   no enzyme is linked to this step in the database
21. a (3R)-3-hydroxydodecanoyl-[acp] => a (2E)-dodec-2-enoyl-[acp] + H2O (EC 4.2.1.59; RXN-9533)
   no enzyme is linked to this step in the database
22. a (2E)-dodec-2-enoyl-[acp] + NADH + H+ => a dodecanoyl-[acp] + NAD+ (EC 1.3.1.9; RXN-9661)
   no enzyme is linked to this step in the database
23. a dodecanoyl-[acp] + a malonyl-[acp] + H+ => a 3-oxotetradecanoyl-[acp] + CO2 + a soluble [acyl-carrier protein] (EC 2.3.1.41, 2.3.1.179; RXN-9535)
   no enzyme is linked to this step in the database
24. a 3-oxotetradecanoyl-[acp] + NADPH + H+ => a (3R)-3-hydroxytetradecanoyl-[acp] + NADP+ (EC 1.1.1.100; RXN-9536)
   no enzyme is linked to this step in the database
25. a (3R)-3-hydroxytetradecanoyl-[acp] => a (2E)-tetradec-2-enoyl-[acp] + H2O (EC 4.2.1.59; RXN-9537)
   no enzyme is linked to this step in the database
26. a (2E)-tetradec-2-enoyl-[acp] + NADH + H+ => a myristoyl-[acp] + NAD+ (EC 1.3.1.9; RXN-9662)
   no enzyme is linked to this step in the database
27. a myristoyl-[acp] + a malonyl-[acp] + H+ => a 3-oxohexadecanoyl-[acp] + CO2 + a soluble [acyl-carrier protein] (EC 2.3.1.179, 2.3.1.41; RXN-9539)
   no enzyme is linked to this step in the database
28. a 3-oxohexadecanoyl-[acp] + NADPH + H+ => a (3R)-3-hydroxyhexadecanoyl-[acp] + NADP+ (EC 1.1.1.100; RXN-9540)
   no enzyme is linked to this step in the database
29. a (3R)-3-hydroxyhexadecanoyl-[acp] => H2O + a (2E)-hexadec-2-enoyl-[acp] (EC 4.2.1.59; 4.2.1.61-RXN)
   no enzyme is linked to this step in the database
30. a (2E)-hexadec-2-enoyl-[acp] + NADH + H+ => a palmitoyl-[acp] + NAD+ (EC 1.3.1.9; RXN-9663)
   no enzyme is linked to this step in the database
31. a palmitoyl-[acp] + H2O => palmitate + a soluble [acyl-carrier protein] + H+ (EC 3.1.2.14; RXN-9549)
   no enzyme is linked to this step in the database
32. palmitate + coenzyme A + ATP => palmitoyl-CoA + diphosphate + AMP (EC 6.2.1.3; RXN-9623)
   enzyme: palmitate-CoA ligase, encoded by Zosma1898g00010, Zosma05g06550, Zosma05g11690, Zosma05g13820, Zosma05g29020, Zosma02g25920, Zosma05g00010, Zosma1171g00030
33. a dodecanoyl-[acp] + H2O => a soluble [acyl-carrier protein] + laurate + H+ (EC 3.1.2.21; 3.1.2.21-RXN)
   no enzyme is linked to this step in the database
   follows step 22
34. laurate + coenzyme A + ATP => lauroyl-CoA + diphosphate + AMP (EC 6.2.1.2, 6.2.1.3; RXN-16393)
   no enzyme is linked to this step in the database
[stearate biosynthesis II (bacteria and plants)]
35. a palmitoyl-[acp] + malonyl-CoA + H+ => a 3-oxooctadecanoyl-[acp] + CO2 + coenzyme A (EC 2.3.1.41; RXN-9632)
36. a 3-oxooctadecanoyl-[acp] + NADPH + H+ => a (3R)-3-hydroxyoctadecanoyl-[acp] + NADP+ (EC 1.1.1.100; RXN-9633)
37. a (3R)-3-hydroxyoctadecanoyl-[acp] => a (2E)-octadec-2-enoyl-[acp] + H2O (EC 4.2.1.59; RXN-9634)
38. a (2E)-octadec-2-enoyl-[acp] + NADH + H+ => a stearoyl-[acp] + NAD+ (EC 1.3.1.9; RXN-9635)
39. a stearoyl-[acp] + H2O => stearate + a soluble [acyl-carrier protein] + H+ (EC 3.1.2.14; RXN-9548)
40. stearate + coenzyme A + ATP => stearoyl-CoA + AMP + diphosphate (EC 6.2.1.3; RXN-16380)
[oleate biosynthesis I (plants)]
41. a stearoyl-[acp] + 2 reduced ferredoxin [iron-sulfur] cluster + dioxygen + 2 H+ => an oleoyl-[acp] + 2 oxidized ferredoxin [iron-sulfur] cluster + 2 H2O (EC 1.14.19.2; RXN-7903)
   enzyme: stearoyl-[acyl-carrier-protein] 9-desaturase, encoded by Zosma05g06900, Zosma05g30160
42. an oleoyl-[acp] + H2O => a soluble [acyl-carrier protein] + oleate + H+ (EC 3.1.2.14; 3.1.2.14-RXN)
   enzyme: Oleoyl-[acyl-carrier-protein] hydrolase, encoded by Zosma05g15190, Zosma04g07100, Zosma01g05960
43. oleate + coenzyme A + ATP => oleoyl-CoA + AMP + diphosphate (EC 6.2.1.3; RXN-9644)
   enzyme: acyl-CoA synthetase, encoded by Zosma1898g00010, Zosma05g06550, Zosma05g11690, Zosma05g13820, Zosma05g29020, Zosma02g25920, Zosma05g00010, Zosma1171g00030

Genes (17): Zosma01g17840, Zosma07g01290, Zosma01g25710, Zosma07g02940, Zosma1898g00010, Zosma05g06550, Zosma05g11690, Zosma05g13820, Zosma05g29020, Zosma02g25920, Zosma05g00010, Zosma1171g00030, Zosma05g06900, Zosma05g30160, Zosma05g15190, Zosma04g07100, Zosma01g05960

Identifier: PWY-5156
Pathway class: Fatty Acid Biosynthesis
Sub-pathways: palmitate biosynthesis II (bacteria and plants); oleate biosynthesis I (plants); fatty acid biosynthesis initiation I
Evidence in the reference record: computational

Summary (from the reference record of this pathway):
Fatty acid biosynthesis in plants mainly occurs in plastids, although mitochondria are also capable to synthesize fatty acids[PMID 14660674]. The active sites for fatty acid biosynthesis are photosynthetic leaf mesophyll cells, seeds, and oil-accumulating fruits. In plants, the initial condensation of an acetyl group and a malonyl group to give rise to acetoacetyl-ACP is carried out by the condensing enzyme isoform KAS III. The enzyme specifically uses the substrates acetyl-CoA and malonyl-ACP. There is no evidence for the existence, or physiological significance if exists, of a bacterial version of the initial condensation reaction, which utilizes acetyl-ACP and malonyl-ACP[PMID 12624762]. Acetoacetyl-ACP (a beta-ketoacyl-ACP) then enters the elongation cycle, composed of four reactions. One cycle extends the chain length of an acyl-ACP by two carbon units using malonyl-ACP as the carbon donor. The condensing enzyme isoforms KASI and KASII are responsible for elongation steps from C4 to C16, and from C16 to C18, respectively. Unlike their bacterial counterparts, plants KAS I and KAS II do not accept unsaturated acyl-ACP substrates. In most plants, the primary products of the fatty acid elongation cycle are 16:0-ACP and 18:0-ACP. The first double bond is then introduced to 18:0-ACP by delta9 18:0-ACP desaturase, which is ubiquitous to all plants. Additional double bonds are inserted to oleate and palmitate after they are incorporated into lipids (glycolipid desaturation, phospholipid desaturation). Plants also contain very long-chain fatty acids (chain length larger than 18). The additional chain elongation occurs via the very long chain fatty acid biosynthesis pathway (very long chain fatty acid biosynthesis I) located in the ER. Free fatty acids are released from acyl-ACPs and are exported out of plastids.
